A KEGG organism pathway
Organism: Sinorhizobium fredii HH103 (Prokaryotes > Bacteria > Alphaproteobacteria > Sinorhizobium)
Projected from a reference pathway through KEGG orthologs, so not all of it need apply to this organism.

Reaction sequence 1:
1) Tetrahydrofolate <=> 5,10-Methylenetetrahydrofolate. 5,10-Methylenetetrahydrofolate + Glycine + H2O <=> Tetrahydrofolate + L-Serine (R00945, EC 2.1.2.1). Catalysed by glycine hydroxymethyltransferase: glyA (SFHH103_00889).
2) 5,10-Methylenetetrahydrofolate <=> 5,10-Methenyltetrahydrofolate. 5,10-Methylenetetrahydrofolate + NADP+ <=> 5,10-Methenyltetrahydrofolate + NADPH (R01220, EC 1.5.1.5). Catalysed by methylenetetrahydrofolate dehydrogenase (NADP+) / methenyltetrahydrofolate cyclohydrolase: folD (SFHH103_00350).
3) 5,10-Methenyltetrahydrofolate <=> 10-Formyltetrahydrofolate. 5,10-Methenyltetrahydrofolate + H2O <=> 10-Formyltetrahydrofolate + H+ (R01655, EC 3.5.4.9). Catalysed by methylenetetrahydrofolate dehydrogenase (NADP+) / methenyltetrahydrofolate cyclohydrolase: folD.
4) 10-Formyltetrahydrofolate <=> Tetrahydrofolate. Tetrahydrofolate + Formate + ATP <=> ADP + Orthophosphate + 10-Formyltetrahydrofolate (R00943, EC 6.3.4.3). Catalysed by formate--tetrahydrofolate ligase: fhs (SFHH103_02227).

Reaction sequence 2:
1) Choline => Betaine aldehyde. Choline + Acceptor <=> Betaine aldehyde + Reduced acceptor (R01025, EC 1.1.99.1). Catalysed by choline dehydrogenase: betA (SFHH103_00638).
2) Betaine aldehyde => Betaine. Betaine aldehyde + NAD+ + H2O <=> Betaine + NADH + 2 H+ (R02565, EC 1.2.1.8). Catalysed by betaine-aldehyde dehydrogenase: betB (SFHH103_00639), SFHH103_03026. Alternatively: Betaine aldehyde + NADP+ + H2O <=> Betaine + NADPH + 2 H+ (R02566, EC 1.2.1.8). Catalysed by betaine-aldehyde dehydrogenase: betB, SFHH103_03026.

Reaction sequence 3 (genes listed for only part of it):
1) L-Methionine => S-Adenosyl-L-methionine. Orthophosphate + Diphosphate + S-Adenosyl-L-methionine <=> ATP + L-Methionine + H2O (R00177, EC 2.5.1.6). Catalysed by S-adenosylmethionine synthetase: metK (SFHH103_00047).
2) S-Adenosyl-L-methionine => S-Adenosyl-L-homocysteine. Reaction R04858. No gene is listed for this step.
3) S-Adenosyl-L-homocysteine => L-Homocysteine. S-Adenosyl-L-homocysteine + H2O <=> Adenosine + L-Homocysteine (R00192, EC 3.13.2.1). Catalysed by adenosylhomocysteinase: ahcY (SFHH103_03537).
4) L-Serine + L-Homocysteine => L-Cystathionine. Reaction R01290. No gene is listed for this step.

Further reactions:
* N,N-Dimethylglycine => Sarcosine. N,N-Dimethylglycine + Tetrahydrofolate + Electron-transferring flavoprotein <=> Sarcosine + 5,10-Methylenetetrahydrofolate + Reduced electron-transferring flavoprotein (R01565, EC 1.5.8.4). Catalysed by dimethylglycine dehydrogenase: SFHH103_02078.
* 5-Methyltetrahydrofolate <=> Tetrahydrofolate. 5-Methyltetrahydrofolate + L-Homocysteine <=> Tetrahydrofolate + L-Methionine (R00946, EC 2.1.1.13). Catalysed by 5-methyltetrahydrofolate--homocysteine methyltransferase: SFHH103_01761, SFHH103_01774, metH (SFHH103_03080).
* Tetrahydrofolate <=> 5,10-Methylenetetrahydrofolate. [Protein]-S8-aminomethyldihydrolipoyllysine + Tetrahydrofolate <=> Dihydrolipoylprotein + 5,10-Methylenetetrahydrofolate + Ammonia (R04125, EC 2.1.2.10). Catalysed by glycine cleavage system T protein (aminomethyltransferase): gcvt3 (SFHH103_01443).
* 5,10-Methylenetetrahydrofolate <=> Dihydrofolate. dUMP + 5,10-Methylenetetrahydrofolate <=> Dihydrofolate + dTMP (R02101, EC 2.1.1.45). Catalysed by thymidylate synthase: thyA (SFHH103_01965).
* Dihydrofolate <=> Tetrahydrofolate. Tetrahydrofolate + NAD+ <=> Dihydrofolate + NADH + H+ (R00936, EC 1.5.1.3). Catalysed by dihydrofolate reductase: folA (SFHH103_01963).
* Dihydrofolate <=> Tetrahydrofolate. Tetrahydrofolate + NADP+ <=> Dihydrofolate + NADPH + H+ (R00939, EC 1.5.1.3). Catalysed by dihydrofolate reductase: folA.
* 5,10-Methylenetetrahydrofolate => 5-Methyltetrahydrofolate. 5-Methyltetrahydrofolate + NAD+ <=> 5,10-Methylenetetrahydrofolate + NADH + H+ (R07168, EC 1.5.1.54). Catalysed by methylenetetrahydrofolate reductase (NADH): metf1 (SFHH103_01773), metf3 (SFHH103_02028).
* 5,10-Methenyltetrahydrofolate => Folinic acid. Folinic acid <=> 5,10-Methenyltetrahydrofolate + H2O (R02300, EC 2.1.2.10). Catalysed by glycine cleavage system T protein (aminomethyltransferase): gcvt3.
* Folinic acid => 5,10-Methenyltetrahydrofolate. ATP + Folinic acid + H+ <=> ADP + Orthophosphate + 5,10-Methenyltetrahydrofolate (R02301, EC 6.3.3.2). Catalysed by 5-formyltetrahydrofolate cyclo-ligase: SFHH103_02813.
* 5,10-Methenyltetrahydrofolate => Tetrahydrofolate. 5'-Phosphoribosylglycinamide + 5,10-Methenyltetrahydrofolate + H2O <=> 5'-Phosphoribosyl-N-formylglycinamide + Tetrahydrofolate (R04326, EC 2.1.2.2). Catalysed by phosphoribosylglycinamide formyltransferase 1: purN (SFHH103_00860).
* 10-Formyltetrahydrofolate => Tetrahydrofolate. 10-Formyltetrahydrofolate + H2O <=> Formate + Tetrahydrofolate (R00944, EC 3.5.1.10). Catalysed by formyltetrahydrofolate deformylase: purU3 (SFHH103_03003), purU (SFHH103_05519), purU (SFHH103_06332).
* 10-Formyltetrahydrofolate <=> Tetrahydrofolate. 10-Formyltetrahydrofolate + 5'-Phosphoribosylglycinamide <=> Tetrahydrofolate + 5'-Phosphoribosyl-N-formylglycinamide (R04325, EC 2.1.2.2). Catalysed by phosphoribosylglycinamide formyltransferase 1: purN.
* 10-Formyltetrahydrofolate <=> Tetrahydrofolate. 10-Formyltetrahydrofolate + 1-(5'-Phosphoribosyl)-5-amino-4-imidazolecarboxamide <=> Tetrahydrofolate + 1-(5'-Phosphoribosyl)-5-formamido-4-imidazolecarboxamide (R04560, EC 2.1.2.3). Catalysed by phosphoribosylaminoimidazolecarboxamide formyltransferase / IMP cyclohydrolase: purH (SFHH103_03475).
* Folate => Tetrahydrofolate. Tetrahydrofolate + 2 NAD+ <=> Folate + 2 NADH + 2 H+ (R00937, EC 1.5.1.3). Catalysed by dihydrofolate reductase: folA.
* Folate => Tetrahydrofolate. Tetrahydrofolate + 2 NADP+ <=> Folate + 2 NADPH + 2 H+ (R00940, EC 1.5.1.3). Catalysed by dihydrofolate reductase: folA.
* Folate <=> Dihydrofolate. Dihydrofolate + NAD+ <=> Folate + NADH + H+ (R02235, EC 1.5.1.3). Catalysed by dihydrofolate reductase: folA.
* Folate <=> Dihydrofolate. Dihydrofolate + NADP+ <=> Folate + NADPH + H+ (R02236, EC 1.5.1.3). Catalysed by dihydrofolate reductase: folA.

Other genes on the map:
* lpda1 (SFHH103_01173): dihydrolipoamide dehydrogenase [K00382; EC 1.8.1.4]
* gcvP (SFHH103_01441): glycine dehydrogenase [K00281; EC 1.4.4.2]
* gcvH (SFHH103_01442): Glycine cleavage system H protein [K02437]
* lpdA2 (SFHH103_03001): dihydrolipoamide dehydrogenase [K00382; EC 1.8.1.4]
* lpda3 (SFHH103_03154): dihydrolipoamide dehydrogenase [K00382; EC 1.8.1.4]

Compounds on the reference map, across all species:
ATP; S-Adenosyl-L-methionine; S-Adenosyl-L-homocysteine; Glycine; L-Serine; L-Methionine; L-Cysteine; Tetrahydrofolate; Choline; 5,10-Methylenetetrahydrofolate; L-Homocysteine; Adenosine; Sarcosine; 10-Formyltetrahydrofolate; dTMP; dUMP; Dihydrofolate; 5-Methyltetrahydrofolate; 5,10-Methenyltetrahydrofolate; Folate; Betaine aldehyde; 5-Formiminotetrahydrofolate; Betaine; N,N-Dimethylglycine; L-Cystathionine; Folinic acid

The pathway described above: One carbon pool by folate - Sinorhizobium fredii HH103
KEGG pathway sfh00670
Class: Metabolism > Metabolism of cofactors and vitamins

Modules complete in this genome:
* C1-unit interconversion, prokaryotes (M00140)
* Betaine biosynthesis, choline => betaine (M00555)
* Glycine cleavage system (M00621)

Related pathways:
* Glycine, serine and threonine metabolism; Cysteine and methionine metabolism; Folate biosynthesis
